Pavir.4KG237000 targets
Panicum virgatum, PlantRegMap

Genes with the motif in their promoter (844):
Pavir.1KG003500, Pavir.1KG013100, Pavir.1KG019000, Pavir.1KG033200, Pavir.1KG067800, Pavir.1KG074300, Pavir.1KG075100, Pavir.1KG117100, Pavir.1KG121400, Pavir.1KG128800, Pavir.1KG141900, Pavir.1KG143700, Pavir.1KG157800, Pavir.1KG169600, Pavir.1KG174500, Pavir.1KG179100, Pavir.1KG219600, Pavir.1KG231700, Pavir.1KG231800, Pavir.1KG237000, Pavir.1KG252700, Pavir.1KG269600, Pavir.1KG293700, Pavir.1KG294600, Pavir.1KG299200,
Pavir.1KG316800, Pavir.1KG320800, Pavir.1KG344400, Pavir.1KG346000, Pavir.1KG365700, Pavir.1KG373300, Pavir.1KG385900, Pavir.1KG392900, Pavir.1KG418800, Pavir.1KG421300, Pavir.1KG434900, Pavir.1KG437000, Pavir.1KG456200, Pavir.1KG462000, Pavir.1KG480700, Pavir.1KG489900, Pavir.1KG500700, Pavir.1KG503400, Pavir.1KG506400, Pavir.1KG507800, Pavir.1KG545400, Pavir.1KG550700, Pavir.1KG552700, Pavir.1NG000500, Pavir.1NG000600,
Pavir.1NG003400, Pavir.1NG013300, Pavir.1NG016500, Pavir.1NG055600, Pavir.1NG075700, Pavir.1NG114500, Pavir.1NG142600, Pavir.1NG147400, Pavir.1NG155000, Pavir.1NG182900, Pavir.1NG193400, Pavir.1NG209800, Pavir.1NG234100, Pavir.1NG253300, Pavir.1NG253400, Pavir.1NG271200, Pavir.1NG280800, Pavir.1NG287400, Pavir.1NG294700, Pavir.1NG299300, Pavir.1NG317100, Pavir.1NG323400, Pavir.1NG323700, Pavir.1NG338100, Pavir.1NG352700,
Pavir.1NG365600, Pavir.1NG366600, Pavir.1NG381800, Pavir.1NG383000, Pavir.1NG390100, Pavir.1NG396200, Pavir.1NG396500, Pavir.1NG416200, Pavir.1NG416300, Pavir.1NG454200, Pavir.1NG482000, Pavir.1NG483900, Pavir.1NG495500, Pavir.1NG508000, Pavir.1NG515800, Pavir.1NG530800, Pavir.1NG534800, Pavir.1NG547900, Pavir.1NG554400, Pavir.1NG554500, Pavir.1NG556400, Pavir.2KG019400, Pavir.2KG020100, Pavir.2KG021200, Pavir.2KG026800,
Pavir.2KG027500, Pavir.2KG028500, Pavir.2KG031700, Pavir.2KG035500, Pavir.2KG037900, Pavir.2KG062800, Pavir.2KG088800, Pavir.2KG119800, Pavir.2KG120200, Pavir.2KG121700, Pavir.2KG137700, Pavir.2KG140700, Pavir.2KG151500, Pavir.2KG156500, Pavir.2KG163100, Pavir.2KG173100, Pavir.2KG187000, Pavir.2KG196800, Pavir.2KG206700, Pavir.2KG209000, Pavir.2KG226700, Pavir.2KG231200, Pavir.2KG242400, Pavir.2KG246700, Pavir.2KG256500,
Pavir.2KG263800, Pavir.2KG263900, Pavir.2KG264700, Pavir.2KG302400, Pavir.2KG330300, Pavir.2KG331900, Pavir.2KG335500, Pavir.2KG383100, Pavir.2KG396200, Pavir.2KG399000, Pavir.2KG409400, Pavir.2KG424000, Pavir.2KG457900, Pavir.2KG521500, Pavir.2KG535500, Pavir.2KG549600, Pavir.2KG552000, Pavir.2KG558100, Pavir.2KG560100, Pavir.2KG563500, Pavir.2KG571700, Pavir.2KG574600, Pavir.2KG589300, Pavir.2KG589400, Pavir.2NG002900,
Pavir.2NG018700, Pavir.2NG032200, Pavir.2NG056700, Pavir.2NG069000, Pavir.2NG070000, Pavir.2NG117000, Pavir.2NG132900, Pavir.2NG142100, Pavir.2NG145700, Pavir.2NG150600, Pavir.2NG151400, Pavir.2NG172400, Pavir.2NG176900, Pavir.2NG189500, Pavir.2NG196100, Pavir.2NG198900, Pavir.2NG204000, Pavir.2NG232700, Pavir.2NG233400, Pavir.2NG238200, Pavir.2NG292500, Pavir.2NG298100, Pavir.2NG312800, Pavir.2NG346400, Pavir.2NG352700,
Pavir.2NG358000, Pavir.2NG398300, Pavir.2NG408300, Pavir.2NG479900, Pavir.2NG493100, Pavir.2NG551100, Pavir.2NG564000, Pavir.2NG566900, Pavir.2NG568600, Pavir.2NG591400, Pavir.2NG601200, Pavir.2NG613600, Pavir.2NG625000, Pavir.2NG637400, Pavir.2NG638000, Pavir.2NG648000, Pavir.3KG001100, Pavir.3KG038700, Pavir.3KG058800, Pavir.3KG063700, Pavir.3KG071200, Pavir.3KG073500, Pavir.3KG076200, Pavir.3KG096400, Pavir.3KG102300,
Pavir.3KG117600, Pavir.3KG127500, Pavir.3KG143100, Pavir.3KG143300, Pavir.3KG143700, Pavir.3KG153300, Pavir.3KG158700, Pavir.3KG162800, Pavir.3KG178500, Pavir.3KG206600, Pavir.3KG208200, Pavir.3KG210900, Pavir.3KG228500, Pavir.3KG233000, Pavir.3KG260300, Pavir.3KG305500, Pavir.3KG310600, Pavir.3KG325800, Pavir.3KG327800, Pavir.3KG334000, Pavir.3KG357700, Pavir.3KG369200, Pavir.3KG369300, Pavir.3KG394400, Pavir.3KG400700,
Pavir.3KG426000, Pavir.3KG478300, Pavir.3KG478400, Pavir.3KG481600, Pavir.3KG516000, Pavir.3KG519500, Pavir.3KG524300, Pavir.3KG531700, Pavir.3KG541300, Pavir.3KG551400, Pavir.3KG551500, Pavir.3KG567000, Pavir.3NG003900, Pavir.3NG036000, Pavir.3NG048300, Pavir.3NG051300, Pavir.3NG061300, Pavir.3NG065200, Pavir.3NG071300, Pavir.3NG100700, Pavir.3NG100800, Pavir.3NG141200, Pavir.3NG143800, Pavir.3NG169100, Pavir.3NG170200,
Pavir.3NG173500, Pavir.3NG178600, Pavir.3NG208300, Pavir.3NG229900, Pavir.3NG257000, Pavir.3NG268500, Pavir.3NG277200, Pavir.3NG294100, Pavir.3NG294800, Pavir.3NG308800, Pavir.3NG312700, Pavir.4KG001700, Pavir.4KG002100, Pavir.4KG031600, Pavir.4KG038000, Pavir.4KG038100, Pavir.4KG041100, Pavir.4KG042800, Pavir.4KG050500, Pavir.4KG050600, Pavir.4KG060900, Pavir.4KG078100, Pavir.4KG088300, Pavir.4KG096200, Pavir.4KG140400,
Pavir.4KG149200, Pavir.4KG154100, Pavir.4KG157200, Pavir.4KG170300, Pavir.4KG170600, Pavir.4KG171000, Pavir.4KG181700, Pavir.4KG193900, Pavir.4KG197800, Pavir.4KG201000, Pavir.4KG220900, Pavir.4KG229900, Pavir.4KG256600, Pavir.4KG258500, Pavir.4KG260100, Pavir.4KG261200, Pavir.4KG267000, Pavir.4KG268900, Pavir.4KG269000, Pavir.4KG274500, Pavir.4KG287300, Pavir.4KG314900, Pavir.4KG324600, Pavir.4KG343600, Pavir.4KG349900,
Pavir.4KG386100, Pavir.4KG392200, Pavir.4NG002200, Pavir.4NG010900, Pavir.4NG016200, Pavir.4NG027500, Pavir.4NG035500, Pavir.4NG052800, Pavir.4NG085400, Pavir.4NG105100, Pavir.4NG116700, Pavir.4NG119900, Pavir.4NG120700, Pavir.4NG129300, Pavir.4NG147500, Pavir.4NG149800, Pavir.4NG152900, Pavir.4NG173800, Pavir.4NG216300, Pavir.4NG224300, Pavir.4NG239000, Pavir.4NG281600, Pavir.4NG282200, Pavir.4NG285400, Pavir.4NG285500,
Pavir.4NG294500, Pavir.4NG299900, Pavir.4NG328000, Pavir.4NG334300, Pavir.4NG345600, Pavir.5KG008600, Pavir.5KG013300, Pavir.5KG023600, Pavir.5KG026700, Pavir.5KG028800, Pavir.5KG029500, Pavir.5KG033000, Pavir.5KG033700, Pavir.5KG042300, Pavir.5KG050200, Pavir.5KG063500, Pavir.5KG086300, Pavir.5KG093700, Pavir.5KG094800, Pavir.5KG145300, Pavir.5KG153000, Pavir.5KG156500, Pavir.5KG157000, Pavir.5KG162400, Pavir.5KG165000,
Pavir.5KG178600, Pavir.5KG192000, Pavir.5KG192600, Pavir.5KG227600, Pavir.5KG232900, Pavir.5KG243500, Pavir.5KG251400, Pavir.5KG255000, Pavir.5KG285800, Pavir.5KG297400, Pavir.5KG300100, Pavir.5KG308600, Pavir.5KG317900, Pavir.5KG320600, Pavir.5KG322600, Pavir.5KG331600, Pavir.5KG373100, Pavir.5KG385700, Pavir.5KG388900, Pavir.5KG417500, Pavir.5KG418500, Pavir.5KG439700, Pavir.5KG453600, Pavir.5KG473400, Pavir.5KG481700,
Pavir.5KG490200, Pavir.5KG498900, Pavir.5KG523800, Pavir.5KG531900, Pavir.5KG539000, Pavir.5KG546400, Pavir.5KG560000, Pavir.5KG570100, Pavir.5KG573300, Pavir.5KG585500, Pavir.5KG611900, Pavir.5KG634200, Pavir.5KG635700, Pavir.5KG646700, Pavir.5KG648600, Pavir.5KG651800, Pavir.5KG679000, Pavir.5KG681600, Pavir.5KG685500, Pavir.5KG728600, Pavir.5KG751300, Pavir.5KG759600, Pavir.5KG778100, Pavir.5NG000200, Pavir.5NG008800,
Pavir.5NG018800, Pavir.5NG019000, Pavir.5NG026400, Pavir.5NG026700, Pavir.5NG037600, Pavir.5NG043200, Pavir.5NG050800, Pavir.5NG060500, Pavir.5NG080000, Pavir.5NG096700, Pavir.5NG097000, Pavir.5NG109300, Pavir.5NG141000, Pavir.5NG142000, Pavir.5NG175400, Pavir.5NG186500, Pavir.5NG199000, Pavir.5NG207900, Pavir.5NG214000, Pavir.5NG235600, Pavir.5NG238500, Pavir.5NG272100, Pavir.5NG320900, Pavir.5NG337100, Pavir.5NG347200,
Pavir.5NG349300, Pavir.5NG349700, Pavir.5NG362300, Pavir.5NG368400, Pavir.5NG368600, Pavir.5NG368800, Pavir.5NG375900, Pavir.5NG431200, Pavir.5NG433900, Pavir.5NG434800, Pavir.5NG464600, Pavir.5NG467700, Pavir.5NG468400, Pavir.5NG495800, Pavir.5NG498400, Pavir.5NG521700, Pavir.5NG531200, Pavir.5NG536500, Pavir.5NG608100, Pavir.5NG618800, Pavir.5NG645800, Pavir.5NG647600, Pavir.6KG012100, Pavir.6KG021300, Pavir.6KG021900,
Pavir.6KG040300, Pavir.6KG041300, Pavir.6KG042100, Pavir.6KG042300, Pavir.6KG077800, Pavir.6KG116600, Pavir.6KG118900, Pavir.6KG119100, Pavir.6KG129900, Pavir.6KG135200, Pavir.6KG136100, Pavir.6KG155000, Pavir.6KG162600, Pavir.6KG167800, Pavir.6KG180100, Pavir.6KG181800, Pavir.6KG196300, Pavir.6KG197600, Pavir.6KG199000, Pavir.6KG203500, Pavir.6KG211400, Pavir.6KG213400, Pavir.6KG240400, Pavir.6KG246700, Pavir.6KG246900,
Pavir.6KG262000, Pavir.6KG302200, Pavir.6KG315200, Pavir.6KG323000, Pavir.6KG371800, Pavir.6KG383600, Pavir.6KG398400, Pavir.6KG408600, Pavir.6NG050500, Pavir.6NG066400, Pavir.6NG092900, Pavir.6NG093400, Pavir.6NG101400, Pavir.6NG117700, Pavir.6NG134500, Pavir.6NG141500, Pavir.6NG144000, Pavir.6NG144100, Pavir.6NG153800, Pavir.6NG171600, Pavir.6NG189600, Pavir.6NG197500, Pavir.6NG207100, Pavir.6NG209400, Pavir.6NG213400,
Pavir.6NG214700, Pavir.6NG241300, Pavir.6NG252900, Pavir.6NG260600, Pavir.6NG262500, Pavir.6NG269300, Pavir.6NG305500, Pavir.6NG326200, Pavir.6NG337500, Pavir.6NG351100, Pavir.6NG363900, Pavir.6NG365100, Pavir.6NG367800, Pavir.7KG002300, Pavir.7KG004600, Pavir.7KG026300, Pavir.7KG041500, Pavir.7KG052800, Pavir.7KG057600, Pavir.7KG061800, Pavir.7KG076800, Pavir.7KG088300, Pavir.7KG167500, Pavir.7KG170200, Pavir.7KG184000,
Pavir.7KG200900, Pavir.7KG207200, Pavir.7KG247300, Pavir.7KG247400, Pavir.7KG270000, Pavir.7KG289200, Pavir.7KG289300, Pavir.7KG314600, Pavir.7KG323600, Pavir.7KG333800, Pavir.7KG344900, Pavir.7KG421000, Pavir.7KG426500, Pavir.7NG014800, Pavir.7NG020800, Pavir.7NG024200, Pavir.7NG024400, Pavir.7NG033400, Pavir.7NG055900, Pavir.7NG056900, Pavir.7NG064200, Pavir.7NG067900, Pavir.7NG071100, Pavir.7NG091700, Pavir.7NG128600,
Pavir.7NG150700, Pavir.7NG156900, Pavir.7NG163400, Pavir.7NG164400, Pavir.7NG173300, Pavir.7NG198900, Pavir.7NG224300, Pavir.7NG235400, Pavir.7NG238100, Pavir.7NG243300, Pavir.7NG259700, Pavir.7NG260300, Pavir.7NG265600, Pavir.7NG265700, Pavir.7NG271200, Pavir.7NG272700, Pavir.7NG279700, Pavir.7NG280600, Pavir.7NG360300, Pavir.7NG386000, Pavir.7NG411200, Pavir.7NG432600, Pavir.8KG000600, Pavir.8KG022900, Pavir.8KG024800,
Pavir.8KG030200, Pavir.8KG030900, Pavir.8KG031100, Pavir.8KG056300, Pavir.8KG056700, Pavir.8KG062400, Pavir.8KG066800, Pavir.8KG077700, Pavir.8KG094500, Pavir.8KG124600, Pavir.8KG127500, Pavir.8KG129500, Pavir.8KG142700, Pavir.8KG143000, Pavir.8KG146300, Pavir.8KG146400, Pavir.8KG149600, Pavir.8KG157300, Pavir.8KG163200, Pavir.8KG172000, Pavir.8KG195500, Pavir.8KG199100, Pavir.8KG206300, Pavir.8KG208700, Pavir.8KG208800,
Pavir.8KG208900, Pavir.8KG221700, Pavir.8KG246000, Pavir.8KG251500, Pavir.8KG258200, Pavir.8KG261200, Pavir.8KG287800, Pavir.8KG298000, Pavir.8KG305600, Pavir.8KG312300, Pavir.8KG314700, Pavir.8KG322700, Pavir.8KG330700, Pavir.8KG342500, Pavir.8KG348500, Pavir.8KG377900, Pavir.8KG378500, Pavir.8KG387000, Pavir.8NG015600, Pavir.8NG018600, Pavir.8NG024200, Pavir.8NG026600, Pavir.8NG032900, Pavir.8NG061200, Pavir.8NG069400,
Pavir.8NG090100, Pavir.8NG097400, Pavir.8NG098600, Pavir.8NG104300, Pavir.8NG110100, Pavir.8NG113900, Pavir.8NG119200, Pavir.8NG126400, Pavir.8NG126500, Pavir.8NG130300, Pavir.8NG165200, Pavir.8NG175500, Pavir.8NG191800, Pavir.8NG195600, Pavir.8NG205400, Pavir.8NG250300, Pavir.8NG251400, Pavir.8NG251600, Pavir.8NG253500, Pavir.8NG254200, Pavir.8NG274800, Pavir.8NG275800, Pavir.8NG295100, Pavir.8NG327200, Pavir.8NG339900,
Pavir.8NG342900, Pavir.8NG350600, Pavir.8NG351500, Pavir.8NG354500, Pavir.9KG013300, Pavir.9KG032600, Pavir.9KG034200, Pavir.9KG042800, Pavir.9KG046100, Pavir.9KG046200, Pavir.9KG051100, Pavir.9KG052600, Pavir.9KG063100, Pavir.9KG078700, Pavir.9KG078800, Pavir.9KG103100, Pavir.9KG117300, Pavir.9KG119400, Pavir.9KG121900, Pavir.9KG123300, Pavir.9KG124300, Pavir.9KG154100, Pavir.9KG171400, Pavir.9KG184900, Pavir.9KG185000,
Pavir.9KG192400, Pavir.9KG196800, Pavir.9KG216000, Pavir.9KG223100, Pavir.9KG223800, Pavir.9KG224500, Pavir.9KG245100, Pavir.9KG248700, Pavir.9KG274000, Pavir.9KG281000, Pavir.9KG282800, Pavir.9KG287100, Pavir.9KG292200, Pavir.9KG299900, Pavir.9KG302000, Pavir.9KG303500, Pavir.9KG310700, Pavir.9KG319400, Pavir.9KG336000, Pavir.9KG338300, Pavir.9KG358100, Pavir.9KG370900, Pavir.9KG413700, Pavir.9KG423000, Pavir.9KG450400,
Pavir.9KG465000, Pavir.9KG471500, Pavir.9KG473100, Pavir.9KG476000, Pavir.9KG477500, Pavir.9KG479200, Pavir.9KG479300, Pavir.9KG486100, Pavir.9KG488300, Pavir.9KG496200, Pavir.9KG561200, Pavir.9KG563600, Pavir.9KG585300, Pavir.9KG603000, Pavir.9KG606900, Pavir.9KG621500, Pavir.9KG621600, Pavir.9KG621700, Pavir.9KG626600, Pavir.9KG634000, Pavir.9KG638500, Pavir.9KG648400, Pavir.9NG004900, Pavir.9NG005600, Pavir.9NG015100,
Pavir.9NG026500, Pavir.9NG031800, Pavir.9NG035700, Pavir.9NG037900, Pavir.9NG096400, Pavir.9NG103200, Pavir.9NG134700, Pavir.9NG138700, Pavir.9NG140800, Pavir.9NG152400, Pavir.9NG160000, Pavir.9NG216100, Pavir.9NG221600, Pavir.9NG223100, Pavir.9NG233800, Pavir.9NG274700, Pavir.9NG277400, Pavir.9NG279100, Pavir.9NG283300, Pavir.9NG288800, Pavir.9NG294500, Pavir.9NG316600, Pavir.9NG351500, Pavir.9NG367300, Pavir.9NG396500,
Pavir.9NG397400, Pavir.9NG404900, Pavir.9NG418000, Pavir.9NG429500, Pavir.9NG453800, Pavir.9NG453900, Pavir.9NG459400, Pavir.9NG472100, Pavir.9NG483600, Pavir.9NG484600, Pavir.9NG488100, Pavir.9NG495600, Pavir.9NG513600, Pavir.9NG520600, Pavir.9NG523600, Pavir.9NG528200, Pavir.9NG537300, Pavir.9NG561700, Pavir.9NG564800, Pavir.9NG578600, Pavir.9NG581200, Pavir.9NG617200, Pavir.9NG620600, Pavir.9NG637200, Pavir.9NG642400,
Pavir.9NG648300, Pavir.9NG659200, Pavir.9NG696200, Pavir.9NG709800, Pavir.9NG735900, Pavir.9NG744200, Pavir.9NG776800, Pavir.9NG783200, Pavir.9NG817400, Pavir.9NG822200, Pavir.9NG839900, Pavir.J081700, Pavir.J091400, Pavir.J114400, Pavir.J117800, Pavir.J127200, Pavir.J127300, Pavir.J127700, Pavir.J142500, Pavir.J145400, Pavir.J157100, Pavir.J170900, Pavir.J175300, Pavir.J177600, Pavir.J226800,
Pavir.J274100, Pavir.J286300, Pavir.J298500, Pavir.J320600, Pavir.J335700, Pavir.J342400, Pavir.J345200, Pavir.J366100, Pavir.J393300, Pavir.J403200, Pavir.J410500, Pavir.J429500, Pavir.J446300, Pavir.J451800, Pavir.J452000, Pavir.J467800, Pavir.J474500, Pavir.J482300, Pavir.J493500, Pavir.J494300, Pavir.J501400, Pavir.J521400, Pavir.J526000, Pavir.J545200, Pavir.J553400,
Pavir.J556000, Pavir.J568300, Pavir.J568700, Pavir.J568800, Pavir.J581800, Pavir.J594500, Pavir.J610200, Pavir.J626100, Pavir.J681800, Pavir.J684600, Pavir.J690700, Pavir.J693400, Pavir.J693500, Pavir.J711800, Pavir.J724800, Pavir.J754600, Pavir.J762800, Pavir.J766000, Pavir.J783800
